MapMan bin: Photosynthesis > photophosphorylation > linear electron flow > ferredoxin electron carrier activities > non-NADP-reduction-targeted ferredoxin (FdC)
Species: Tripterygium wilfordii
Database: MapMan bin assignment (PLAZA 5.0)
Identifier: 1.1.5.1.2
Parent bin: Photosynthesis > photophosphorylation > linear electron flow > ferredoxin electron carrier activities

Genes assigned to this bin (2):
- TWI73G1098
- TWI81G0344
